matairesinol biosynthesis

Organism: Carica papaya
Source: PapayaCyc enzyme list, placed on PMN pathways by enzyme name (computationally predicted pathway/genome database)

Identifier: PWY-5466
Pathway class: Lignan Biosynthesis
Linked pathways: (+)-pinoresinol -> sesamin biosynthesis; coniferyl alcohol -> phenylpropanoid biosynthesis
Evidence in the reference record: computational

Summary (from the reference record of this pathway):
General background: Lignans are a group of dimeric and/or oligomeric plant natural compounds of phenylpropanoid origin. They represent a structurally highly diverse compound class that is characterized by a 8,8'-linkage found in the C6-C3 dimers of coniferyl alcohol or other cinnamoyl alcohols although other interunit linkages (e.g. 8-5', 8-O-4) may also occur. Lignans and lignins are biosynthesized in two major branches which descend from the phenylpropanoid pathway. During the conquest of land this pathway has been substantially advanced with consequences for derivative biosyntheses such as for lignins/lignans, hydrolyzable and condensed tannins and flavonoids. Lignans are widespread among the plant kingdom but have not been found in aquatic plants such as algae indicating their crucial contribution to adaptation and fitness of terrestrial plants [PMID 11423139]. The structural biopolymers lignins and lignans accomplish different tasks in plants, lignins are involved in structural support and lignans have been attributed to protection and defense as their primary physiological functions. Taken together lignins and lignans count for about 30% of carbon in vascular plants. Beside their recognized functions as defense compounds in plants some lignans have attracted the attention of scientists because of their application in medicine and human health. Lignans possess most effective health protective and curative properties and have been employed as antioxidants [PMID 14995053], anti-carcinogenic agents [PMID 10800470] [PMID 16311631] and phytoestrogens [PMID 15377220]. Lignans can be subdivided into several structural subfamilies. The matairesinol pathway is an excellent example for a pathway that not only contains several types of lignans but also gives rise to other lignan subfamilies. (+)-pinoresinol (a furofuran) is sequentially converted to (+)-lariciresinol (a benzylaryltetrahydrofuran), (-)-secoisolariciresinol (a dibenzylbutane) and (-)-matairesinol (a dibenzylbutyrolactone) which is an intermediate in the biosynthetic route towards podophyllotoxin (an aryltetrahydronaphthalene) (compare 6-methoxypodophyllotoxin biosynthesis). About the pathway: Most lignans are optically active which results from the stereo-specific linkage that builds the various dimers. The unique protein that mediates the regio- and stereospecificity of bimolecular phenoxy radical coupling to generate oligomeric lignans and polymeric lignins has been identified and characterized [PMID 8994027]. It could be demonstrated that this protein forms a multigene family in plants [PMID 12359517] which are not limited to the formation of lignans but has been found to be involved in other biosyntheses of various phenolics employing corresponding radicals. The protein named 'dirigent protein' (DP) does not express any catalytic activity and serves only to bind and orientate the coniferyl alcohol-derived free radicals [PMID 10859176] [PMID 16023845]. The first step of the biosynthesis therefore includes two proteins, one enzyme which may be a unspecific oxidase and/or laccase and the dirigent protein mediating the radical-radical coupling with two coniferyl alcohol radical substrates [PMID 12135368] [PMID 14992596]. Two distinct enzyme classes of (+)-pinoresinol/(+)-lariciresinol reductase (PLR) have been identified that catalyze the second step in the matairesinol biosynthesis. Those enzymes are bifunctional and catalyze the enantioselective reduction of (+)-pinoresinol and (+)-lariciresinol towards (-)-secoisolaricinol as discovered in Forsythia [PMID 8910615] - left branch of the pathway- or engenders the formation of the opposite enantiomer (+)-secoisolariciresinol from (-)-pinoresinol and (-)-lariciresinol intermediates as demonstrated in western red cedar [PMID 9872995] - right branch of the pathway. Those enantiospecific enzymes have also been found in different species of the same genus [PMID 15949826]. Another bifunctional enzyme, i.e. (-)-secoisolariciresinol dehydrogenase (SDH) affords the formation of (-)-matairesinol [PMID 2037574] via the stable intermediate (-)-lactol [PMID 11278426]. The reaction mechanism was investigated in detail by means of the crystallized protein and it was shown that a catalytic triad with a strictly conserved tyrosine residue [PMID 15653677] was essential for catalytic activity [PMID 16493463].

Steps:
1. 2 coniferyl alcohol + hydrogen peroxide => 2 coniferyl alcohol radical + 2 H2O (EC 1.11.1.7; RXN-17352)
   no enzyme is linked to this step in the database
2. 4 coniferyl alcohol + dioxygen => 4 coniferyl alcohol radical + 2 H2O (EC 1.10.3.2; RXN-17351)
   no enzyme is linked to this step in the database
3. 2 coniferyl alcohol radical => (+)-pinoresinol (EC 1.10.3.-; RXN-8677)
   no enzyme is linked to this step in the database
   follows step 1
4. H+ + (+)-pinoresinol + NADPH => (+)-lariciresinol + NADP+ (EC 1.23.1.1; RXN-8678)
   enzyme: (+)-pinoresinol reductase, encoded by EVM.TU.SUPERCONTIG_238.6
5. (+)-lariciresinol + NADPH + H+ => (-)-secoisolariciresinol + NADP+ (EC 1.23.1.2; RXN-8679)
   enzyme: (-)-lariciresinol reductase, encoded by EVM.TU.SUPERCONTIG_238.6
6. (-)-secoisolariciresinol + NAD+ => H+ + (3R,4R)-3,4-bis(4-hydroxy-3-methoxybenzyl)tetrahydro-2-furanol + NADH (EC 1.1.1; RXN-8680)
   enzyme: (-)-secoisolariciresinol dehydrogenase, encoded by EVM.TU.SUPERCONTIG_104.80
7. (3R,4R)-3,4-bis(4-hydroxy-3-methoxybenzyl)tetrahydro-2-furanol + NAD+ => H+ + (-)-matairesinol + NADH (EC 1.1.1.-; RXN-8681)
   enzyme: (-)-lactol dehydrogenase, encoded by EVM.TU.SUPERCONTIG_104.80
8. 2 coniferyl alcohol radical => (-)-pinoresinol (RXN-17353)
   no enzyme is linked to this step in the database
   follows step 2, 1
9. (-)-pinoresinol + NADPH + H+ => (-)-lariciresinol + NADP+ (EC 1.23.1.3; RXN-8683)
   enzyme: (+)-pinoresinol reductase, encoded by EVM.TU.SUPERCONTIG_238.6
10. (-)-lariciresinol + NADPH + H+ => (+)-secoisolariciresinol + NADP+ (EC 1.23.1.4; RXN-8684)
   enzyme: (-)-lariciresinol reductase, encoded by EVM.TU.SUPERCONTIG_238.6

Genes (2): EVM.TU.SUPERCONTIG_238.6, EVM.TU.SUPERCONTIG_104.80
